A KEGG organism pathway
Organism: Thermus scotoductus (Prokaryotes > Bacteria > Deinococcota > Thermus)
Projected from a reference pathway through KEGG orthologs, so not all of it need apply to this organism.

[Reactions]
- Ubiquinone + NADH + H+ => Ubiquinol + NAD+. Ubiquinone + NADH + H+ + 4 H+ <=> Ubiquinol + NAD+ + 4 H+ (R11945, EC 7.1.1.2). Catalysed by NADH-quinone oxidoreductase subunit A: nuoA (TSC_c06050); NADH-quinone oxidoreductase subunit B: nuoB (TSC_c06040); NADH-quinone oxidoreductase subunit C: nuoC (TSC_c06030).

This pathway is Oxidative phosphorylation - Thermus scotoductus.
KEGG pathway tsc00190
Class: Metabolism > Energy metabolism

[Modules complete in this genome]
- NADH:quinone oxidoreductase, prokaryotes (M00144)
- Succinate dehydrogenase, prokaryotes (M00149)
- Cytochrome c oxidase, prokaryotes (M00155)
